One subsystem of EMBL GEMs Rhodopirellula islandica K833, a genome-scale metabolic model of Rhodopirellula islandica K833: 3 reactions and 3 genes.
The model file names no subsystems; reactions are grouped by the subsystem or pathway that their identifiers have in BiGG, VMH, KEGG or MetaCyc, so a group may be only a fragment of its pathway.

reaction | equation | compartment | EC | gene rule | PMID
Adenylate kinase | CMP + CTP ⇌ 2 CDP | cytosol | - | WP_047814334.1 | -
Adenylate kinase | CTP + DCMP ⇌ CDP + DCDP | cytosol | - | WP_047814334.1 | -
Sulfate adenylyltransferase | ATP + H+ + Sulfate → Adenosine 5'-phosphosulfate + Diphosphate | cytosol | 2.7.7.4 | WP_047815971.1 and WP_047815972.1 | -

Subsystem: Nucleotides